IMP biosynthesis via salvage pathway in Shigella flexneri

Class: Purine metabolism. Proteins placed by automatic annotation (unreviewed entries).

Sub-pathway: IMP from inosine
Step 1 of 1: inosine kinase (EC 2.7.1.73). Genes: gsk (SF0422, A0A0H2VTA6)
  guanosine + ATP = GMP + ADP + H(+) [RHEA:27710]
  inosine + ATP = IMP + ADP + H(+) [RHEA:21140]
